One subsystem of EMBL GEMs Sodalis praecaptivus HS1, a genome-scale metabolic model of Sodalis praecaptivus HS1: 47 reactions and 34 genes.
The model file names no subsystems; reactions are grouped by the subsystem or pathway that their identifiers have in BiGG, VMH, KEGG or MetaCyc, so a group may be only a fragment of its pathway.

1. Acetoacetate transport via proton symport
   Acetoacetate [extracellular space] + H+ [extracellular space] <=> Acetoacetate [cytosol] + H+ [cytosol]
   Genes: WP_038668500.1

2. Acetaldehyde reversible transport
   Acetaldehyde [extracellular space] <=> Acetaldehyde [cytosol]
   Genes: none (spontaneous)

3. N-acetyl-D-mannosamine transport via PTS
   Phosphoenolpyruvate [cytosol] + N-Acetyl-D-mannosamine [extracellular space] => N-Acetyl-D-mannosamine 6-phosphate [cytosol] + Pyruvate [cytosol]
   Genes: WP_011411525.1 and WP_025421442.1 and WP_025421964.1 and WP_025421965.1 and WP_025421966.1

4. Pyruvate transport in via proton symport
   H+ [extracellular space] + Pyruvate [extracellular space] <=> H+ [cytosol] + Pyruvate [cytosol]
   Genes: WP_025421217.1

5. N-acetylneuraminate proton symport
   N-Acetylneuraminate [extracellular space] + H+ [extracellular space] => N-Acetylneuraminate [cytosol] + H+ [cytosol]
   Genes: WP_025422324.1

6. Adenine transport in via proton symport
   Adenine [extracellular space] + H+ [extracellular space] => Adenine [cytosol] + H+ [cytosol]
   Genes: WP_038668862.1

7. 2 oxoglutarate reversible transport via symport
   2-Oxoglutarate [extracellular space] + H+ [extracellular space] <=> 2-Oxoglutarate [cytosol] + H+ [cytosol]
   Genes: WP_025420750.1

8. L alanine reversible transport via proton symport
   L-Alanine [extracellular space] + H+ [extracellular space] <=> L-Alanine [cytosol] + H+ [cytosol]
   Genes: WP_025422461.1 or WP_025423531.1

9. Aspartate transport via proton symport (2 H)
   L-Aspartate [extracellular space] + 2 H+ [extracellular space] => L-Aspartate [cytosol] + 2 H+ [cytosol]
   Genes: WP_040133571.1

10. L-asparate transport via proton symport (3 H)
   L-Aspartate [extracellular space] + 3 H+ [extracellular space] => L-Aspartate [cytosol] + 3 H+ [cytosol]
   Genes: WP_025422516.1

11. Butyrate transport via proton symport, reversible
   Butyrate (n-C4:0) [extracellular space] + H+ [extracellular space] <=> Butyrate (n-C4:0) [cytosol] + H+ [cytosol]
   Genes: WP_038668500.1

12. Choline transport via proton symport
   Choline [extracellular space] + H+ [extracellular space] <=> Choline [cytosol] + H+ [cytosol]

13. CO2 transporter via diffusion
   CO2 [extracellular space] <=> CO2 [cytosol]
   Genes: none (spontaneous)

14. Deoxyadenosine transport in via proton symport
   Deoxyadenosine [extracellular space] + H+ [extracellular space] => Deoxyadenosine [cytosol] + H+ [cytosol]
   Genes: WP_025421459.1

15. Deoxycytidine transport in via proton symport
   Deoxycytidine [extracellular space] + H+ [extracellular space] => Deoxycytidine [cytosol] + H+ [cytosol]
   Genes: WP_025421459.1

16. Deoxyuridine transport in via proton symport
   Deoxyuridine [extracellular space] + H+ [extracellular space] => Deoxyuridine [cytosol] + H+ [cytosol]
   Genes: WP_025421459.1

17. Formate transport via diffusion
   Formate [extracellular space] <=> Formate [cytosol]
   Genes: WP_025422809.1

18. Fructose transport via PEP:Pyr PTS (f6p generating)
   Phosphoenolpyruvate [cytosol] + D-Fructose [extracellular space] => D-Fructose 6-phosphate [cytosol] + Pyruvate [cytosol]
   Genes: WP_011411525.1 and WP_025421442.1 and WP_025421964.1 and WP_025421965.1 and WP_025421966.1

19. L-fucose transport via proton symport
   L-Fucose [extracellular space] + H+ [extracellular space] <=> L-Fucose [cytosol] + H+ [cytosol]
   Genes: WP_025423836.1

20. Fumarate transport via proton symport (2 H)
   Fumarate [extracellular space] + 2 H+ [extracellular space] => Fumarate [cytosol] + 2 H+ [cytosol]
   Genes: WP_040133571.1

21. Fumarate transport via proton symport (3 H)
   Fumarate [extracellular space] + 3 H+ [extracellular space] => Fumarate [cytosol] + 3 H+ [cytosol]
   Genes: WP_025422516.1 or WP_081730458.1

22. D-glucose transport in via proton symport
   D-Glucose [extracellular space] + H+ [extracellular space] => D-Glucose [cytosol] + H+ [cytosol]
   Genes: WP_025420979.1

23. Glyceraldehyde facilitated diffusion
   D-Glyceraldehyde [extracellular space] <=> D-Glyceraldehyde [cytosol]
   Genes: WP_025424051.1

24. Glycerol transport via channel
   Glycerol [cytosol] <=> Glycerol [extracellular space]
   Genes: WP_025424051.1

25. Glycine reversible transport via proton symport
   Glycine [extracellular space] + H+ [extracellular space] <=> Glycine [cytosol] + H+ [cytosol]
   Genes: WP_025422461.1 or WP_025423531.1

26. Guanine reversible transport via proton symport
   Guanine [extracellular space] + H+ [extracellular space] => Guanine [cytosol] + H+ [cytosol]
   Genes: WP_038668862.1

27. H2O transport via diffusion
   H2O [extracellular space] <=> H2O [cytosol]
   Genes: none (spontaneous)

28. H2St
   Hydrogen sulfide [extracellular space] <=> Hydrogen sulfide [cytosol]
   Genes: none (spontaneous)

29. Potassium reversible transport  via proton symport
   H+ [extracellular space] + Potassium [extracellular space] => H+ [cytosol] + Potassium [cytosol]
   Genes: WP_025420531.1 or WP_025422375.1

30. Lactose transport via proton symport
   H+ [extracellular space] + Lactose [extracellular space] <=> H+ [cytosol] + Lactose [cytosol]
   Genes: WP_051440131.1

31. L lactate reversible transport via proton symport
   H+ [extracellular space] + L-Lactate [extracellular space] <=> H+ [cytosol] + L-Lactate [cytosol]
   Genes: WP_025421217.1

32. L lysine reversible transport via proton symport
   H+ [extracellular space] + L-Lysine [extracellular space] => H+ [cytosol] + L-Lysine [cytosol]
   Genes: WP_025421607.1

33. Malate transport via proton symport (2 H)
   2 H+ [extracellular space] + L-Malate [extracellular space] => 2 H+ [cytosol] + L-Malate [cytosol]
   Genes: WP_040133571.1

34. Malate transport via proton symport (3 H)
   3 H+ [extracellular space] + L-Malate [extracellular space] => 3 H+ [cytosol] + L-Malate [cytosol]
   Genes: WP_025422516.1

35. Melibiose transport in via symport
   H+ [extracellular space] + Melibiose [extracellular space] => H+ [cytosol] + Melibiose [cytosol]

36. Sodium proton antiporter  HNA is 11
   Sodium [cytosol] + H+ [extracellular space] => H+ [cytosol] + Sodium [extracellular space]
   Genes: WP_025422287.1 or WP_025423625.1 or WP_025423945.1

37. Ammonia reversible transport
   Ammonium [extracellular space] <=> Ammonium [cytosol]
   Genes: WP_025423136.1 (can also be spontaneous)

38. O2 transport  diffusion
   O2 [extracellular space] <=> O2 [cytosol]
   Genes: none (spontaneous)

39. Phosphate reversible transport via symport
   H+ [extracellular space] + Phosphate [extracellular space] <=> H+ [cytosol] + Phosphate [cytosol]
   Genes: WP_025420469.1

40. Pantothenate sodium symporter
   Sodium [extracellular space] + (R)-Pantothenate [extracellular space] <=> Sodium [cytosol] + (R)-Pantothenate [cytosol]
   Genes: WP_025420722.1

41. L proline reversible transport via proton symport
   H+ [extracellular space] + L-Proline [extracellular space] <=> H+ [cytosol] + L-Proline [cytosol]
   Genes: WP_025420300.1 or WP_025423219.1

42. SO4t4 2
   2 Sodium [extracellular space] + Sulfate [extracellular space] => 2 Sodium [cytosol] + Sulfate [cytosol]
   Genes: WP_025421531.1

43. Spermidine transport out via proton antiport
   Spermidine [cytosol] + H+ [extracellular space] => H+ [cytosol] + Spermidine [extracellular space]
   Genes: WP_025421350.1

44. Succinate transport via proton symport (2 H)
   2 H+ [extracellular space] + Succinate [extracellular space] => 2 H+ [cytosol] + Succinate [cytosol]
   Genes: WP_040133571.1

45. Succintate transport via proton symport (3 H)
   3 H+ [extracellular space] + Succinate [extracellular space] => 3 H+ [cytosol] + Succinate [cytosol]
   Genes: WP_025422516.1

46. Urea transport via facilitate diffusion
   Urea [extracellular space] <=> Urea [cytosol]
   Genes: WP_025424051.1

47. Uridine transport in via proton symport
   H+ [extracellular space] + Uridine [extracellular space] => H+ [cytosol] + Uridine [cytosol]
   Genes: WP_025421459.1

Genes: WP_038668500.1, WP_011411525.1, WP_025421442.1, WP_025421964.1, WP_025421965.1, WP_025421966.1, WP_025422324.1, WP_038668862.1, WP_025420750.1, WP_025422461.1, WP_025423531.1, WP_040133571.1, WP_025422516.1, WP_025421459.1, WP_025422809.1, WP_025423836.1, WP_081730458.1, WP_025420979.1, WP_025424051.1, WP_025420531.1, WP_025422375.1, WP_051440131.1, WP_025421217.1, WP_025421607.1, WP_025422287.1, WP_025423625.1, WP_025423945.1, WP_025423136.1, WP_025420469.1, WP_025420722.1, WP_025420300.1, WP_025423219.1, WP_025421531.1, WP_025421350.1

Subsystem: Transport, extracellular